beta-Alanine metabolism in Pseudomonas guariconensis
Subsystem of 1288410.14 (emmamglass/ProbioticsAndWomensHealth), a genome-scale metabolic model of Pseudomonas guariconensis. It holds 8 reactions and 30 genes.
The model file names no subsystems; reactions are grouped by the subsystem or pathway that their identifiers have in BiGG, VMH, KEGG or MetaCyc, so a group may be only a fragment of its pathway.
Identifiers like pen:PSEEN3728 are KEGG genes, often of other species, which seem to stand in for this genome's matching genes.

reaction | equation | compartment | EC | gene rule | PMID
rxn32064_c: 3-Hydroxypropionyl-CoA hydro-lyase | 3-Hydroxypropanoyl-CoA <-> H2O + Acrylyl-CoA | cytosol | 4.2.1.116, 4.2.1.17 | pen:PSEEN3728 or ppuu:PputUW4_01692 or ppg:PputGB1_1843 or dex:HWD60_13890 or anx:ACH33_09500 or ppw:PputW619_1841 or pput:L483_06755 or ppuu:PputUW4_01690 or rbs:RHODOSMS8_01238 | -
rxn32155_c: Propanoyl-Coa:(Acceptor) 2,3-Oxidoreductase | Acrylyl-CoA + FADH2 -> FAD + Propionyl-CoA | cytosol | 1.3.99.3 | rpc:RPC_2197 or bme:BMEII0495 or pput:L483_19940 or rhq:IM25_17325 or fre:Franean1_4497 or rpe:RPE_3823 or msd:MYSTI_02768 or brk:CWS35_35550 or rpt:Rpal_0885 or rpa:RPA1710 or ppuh:B479_15845 | -
rxn31895_c: 3-aminopropanal:NAD+ oxidoreductase | 3-Aminopropanal + H2O + NAD <-> NADH + 2 H+ + beta-Alanine | cytosol | 1.2.1.-, 1.2.1.19, 1.2.1.3 | ppu:PP_5258 or cnc:CNE_BB1p05400 or ctt:CtCNB1_3907 or ppj:RK21_01450 or bxe:Bxe_A0172 | -
rxn35352_c: Pantoate:Beta-Alanine Ligase (Amp-Forming) | beta-Alanine + Pantoate + ATP -> PAN + PPi + AMP + 2 H+ | cytosol | 6.3.2.1 | pen:PSEEN4736 | -
rxn32234_c: Beta-Alanine--Pyruvate Aminotransferase | L-Alanine + 3-Oxopropanoate <-> Pyruvate + beta-Alanine | cytosol | 2.6.1.18 | psv:PVLB_22035 | -
rxn28267_c: 3-Aminopropanoate:2-oxoglutarate aminotransferase | 2-Oxoglutarate + beta-Alanine <-> L-Glutamate + 3-Oxopropanoate | cytosol | 2.6.1.19, 2.6.1.55 | ppt:PPS_3505 | -
rxn23817_c: 3-Oxopropanoate:NAD+ oxidoreductase (decarboxylating, | NAD + CoA + 3-Oxopropanoate <-> NADH + CO2 + Acetyl-CoA | cytosol | 1.2.1.18, 1.2.1.27 | psv:PVLB_03765 or ppv:NJ69_22110 | -
rxn37807_c: 3-Oxopropanoate:NADP+ oxidoreductase (decarboxylating, | NADP + CoA + 3-Oxopropanoate <-> NADPH + CO2 + Acetyl-CoA | cytosol | 1.2.1.18 | psv:PVLB_03765 or ppv:NJ69_22110 | -

Genes: rpc:RPC_2197, bme:BMEII0495, pput:L483_19940, rhq:IM25_17325, fre:Franean1_4497, rpe:RPE_3823, msd:MYSTI_02768, brk:CWS35_35550, rpt:Rpal_0885, rpa:RPA1710, ppuh:B479_15845, pen:PSEEN4736, pen:PSEEN3728, ppuu:PputUW4_01692, ppg:PputGB1_1843, dex:HWD60_13890, anx:ACH33_09500, ppw:PputW619_1841, pput:L483_06755, ppuu:PputUW4_01690, rbs:RHODOSMS8_01238, ppu:PP_5258, cnc:CNE_BB1p05400, ctt:CtCNB1_3907, ppj:RK21_01450, bxe:Bxe_A0172, psv:PVLB_22035, psv:PVLB_03765, ppv:NJ69_22110, ppt:PPS_3505